Organism: Cucumis sativus
Source: MapMan bin assignment (MapMan store resource 536)

Seed activities (17):
csav3_3g005360, csav3_7g024040, csav3_3g019070, csav3_6g021660, csav3_2g018250, csav3_3g022250, csav3_6g046100, csav3_3g022280, csav3_6g021940, csav3_3g013090, csav3_2g012740, csav3_3g022260, csav3_7g025820, csav3_1g033780, csav3_7g027740, csav3_3g019060, csav3_3g022240

Vegetative activities (6):
csav3_2g001740, csav3_2g001750, csav3_2g001760, csav3_3g011770, csav3_4g027320, csav3_5g004860

MapMan bin: Protein homeostasis > protein storage
Identifier: 19.5
Parent bin: Protein homeostasis
Child terms with annotated genes: Protein homeostasis > protein storage > seed storage protein activities (17); Protein homeostasis > protein storage > vegetative storage protein activities (6)
